Organism: Erigeron canadensis
Source: MapMan bin assignment (PLAZA 5.0)

Genes assigned to this bin (2):
- ECA236G3046
- ECA240G1154

MapMan bin: Vesicle trafficking > post-Golgi trafficking > vesicle tethering > TRAPP-II complex-specific components > component TRS130/CLUB
Identifier: 22.3.4.6.2
Parent bin: Vesicle trafficking > post-Golgi trafficking > vesicle tethering > TRAPP-II complex-specific components
